Heme O biosynthesis in Paracidovorax valerianellae

Class: Porphyrin-containing compound metabolism. Proteins placed by automatic annotation (unreviewed entries).

Sub-pathway: heme O from protoheme
Step 1 of 1: heme o synthase (EC 2.5.1.141). Genes: ctaB (SAMN05192589_103260, A0A1G6PLJ6)
  heme b + (2E,6E)-farnesyl diphosphate + H2O = Fe(II)-heme o + diphosphate [RHEA:28070]
